NAD(+) biosynthesis in Desulfofustis glycolicus DSM 9705

Class: Cofactor biosynthesis. Proteins placed by automatic annotation (unreviewed entries).

Sub-pathway: iminoaspartate from L-aspartate (oxidase route)
Step 1 of 1: L-aspartate oxidase (EC 1.4.3.16). Genes: SAMN02745124_02346 (A0A1M5WJN1)
  L-aspartate + O2 = iminosuccinate + H2O2 [RHEA:25876]

Sub-pathway: nicotinate D-ribonucleotide from nicotinate
Step 1 of 1: nicotinate phosphoribosyltransferase (EC 6.3.4.21). Genes: SAMN02745124_02215 (A0A1M5WCS6)
  5-phospho-alpha-D-ribose 1-diphosphate + nicotinate + ATP + H2O = nicotinate beta-D-ribonucleotide + ADP + phosphate + diphosphate [RHEA:36163]

Sub-pathway: nicotinate D-ribonucleotide from quinolinate
Step 1 of 1: nicotinate-nucleotide diphosphorylase (carboxylating) (EC 2.4.2.19). Genes: SAMN02745124_02774 (A0A1M5X5H1)
  nicotinate beta-D-ribonucleotide + CO2 + diphosphate = quinolinate + 5-phospho-alpha-D-ribose 1-diphosphate + 2 H(+) [RHEA:12733]

Sub-pathway: deamido-NAD(+) from nicotinate D-ribonucleotide
Step 1 of 1: nicotinate-nucleotide adenylyltransferase (EC 2.7.7.18). Genes: nadD (SAMN02745124_02563, A0A1M5WWH7)
  nicotinate beta-D-ribonucleotide + ATP + H(+) = deamido-NAD(+) + diphosphate [RHEA:22860]

Sub-pathway: NAD(+) from deamido-NAD(+) (L-Gln route)
Step 1 of 1: NAD(+) synthase (glutamine-hydrolyzing) (EC 6.3.5.1). Genes: nadE (SAMN02745124_03178, A0A1M5XLZ6)
  deamido-NAD(+) + L-glutamine + ATP + H2O = L-glutamate + AMP + diphosphate + NAD(+) + H(+) [RHEA:24384]

Sub-pathway: NAD(+) from deamido-NAD(+) (ammonia route)
Step 1 of 1: NAD(+) synthase (EC 6.3.1.5). Genes: nadE (SAMN02745124_02179, A0A1M5W9C5)
  deamido-NAD(+) + NH4(+) + ATP = AMP + diphosphate + NAD(+) + H(+) [RHEA:21188]

Not placed at a step:
Other members. Genes: SAMN02745124_02525 (A0A1M5WUB2)
